Aminoacyl-tRNA synthetases in Raoultibacter timonensis CE91-St30

Genome GCF_022845715.1 (Actinomycetota); 22 of 26 orthologous groups present.

- AlaS, Alanyl-tRNA synthetase (COG0013; EC 6.1.1.7): MWL89_RS13440 (WP_244386664.1, 877 aa)
  tRNA(Ala) + L-alanine + ATP = L-alanyl-tRNA(Ala) + AMP + diphosphate
- ArgS, Arginyl-tRNA synthetase (COG0018; EC 6.1.1.19): MWL89_RS09570 (WP_244385856.1, 575 aa)
  tRNA(Arg) + L-arginine + ATP = L-arginyl-tRNA(Arg) + AMP + diphosphate
- AspS, Aspartyl-tRNA synthetase (COG0173; EC 6.1.1.12): MWL89_RS04095 (WP_244411861.1, 592 aa)
  tRNA(Asp) + L-aspartate + ATP = L-aspartyl-tRNA(Asp) + AMP + diphosphate
- CysS, Cysteinyl-tRNA synthetase (COG0215; EC 6.1.1.16): MWL89_RS04735 (WP_244411953.1, 497 aa)
  tRNA(Cys) + L-cysteine + ATP = L-cysteinyl-tRNA(Cys) + AMP + diphosphate
- GatA, Asp-tRNAAsn/Glu-tRNAGln amidotransferase A subunit or related amidase (COG0154; EC 6.3.5.7): MWL89_RS05810 (WP_244412084.1, 496 aa)
  L-glutamyl-tRNA(Gln) + L-glutamine + ATP + H2O = L-glutaminyl-tRNA(Gln) + L-glutamate + ADP + phosphate + H(+)
- GatB, Asp-tRNAAsn/Glu-tRNAGln amidotransferase B subunit (COG0064): MWL89_RS05815 (WP_244412085.1, 512 aa)
- GatC, Asp-tRNAAsn/Glu-tRNAGln amidotransferase C subunit (COG0721): MWL89_RS05805 (WP_102378580.1, 103 aa)
- GlyS, Glycyl-tRNA synthetase beta subunit (COG0751; EC 6.1.1.14): MWL89_RS07805 (WP_244412526.1, 695 aa)
  tRNA(Gly) + glycine + ATP = glycyl-tRNA(Gly) + AMP + diphosphate
- GlyQ, Glycyl-tRNA synthetase alpha subunit (COG0752; EC 6.1.1.14): MWL89_RS07800 (WP_102378221.1, 316 aa)
  tRNA(Gly) + glycine + ATP = glycyl-tRNA(Gly) + AMP + diphosphate
- HisS, Histidyl-tRNA synthetase (COG0124; EC 6.1.1.21): MWL89_RS04070 (WP_244411856.1, 458 aa)
  tRNA(His) + L-histidine + ATP = L-histidyl-tRNA(His) + AMP + diphosphate + H(+)
- IleS, Isoleucyl-tRNA synthetase (COG0060; EC 6.1.1.5): MWL89_RS08165 (WP_244412567.1, 947 aa)
  tRNA(Ile) + L-isoleucine + ATP = L-isoleucyl-tRNA(Ile) + AMP + diphosphate
- LeuS, Leucyl-tRNA synthetase (COG0495; EC 6.1.1.4): MWL89_RS14165 (WP_244386883.1, 856 aa)
  tRNA(Leu) + L-leucine + ATP = L-leucyl-tRNA(Leu) + AMP + diphosphate
- LysU, Lysyl-tRNA synthetase (class II) (COG1190; EC 6.1.1.6): MWL89_RS04710 (WP_244412583.1, 493 aa)
  tRNA(Lys) + L-lysine + ATP = L-lysyl-tRNA(Lys) + AMP + diphosphate
- MetG, Methionyl-tRNA synthetase (COG0143; EC 6.1.1.10): MWL89_RS05885 (WP_244412104.1, 688 aa), MWL89_RS13725 (WP_102379916.1, 526 aa)
  tRNA(Met) + L-methionine + ATP = L-methionyl-tRNA(Met) + AMP + diphosphate
- PheS, Phenylalanyl-tRNA synthetase alpha subunit (COG0016; EC 6.1.1.20): MWL89_RS12630 (WP_244386416.1, 353 aa)
  tRNA(Phe) + L-phenylalanine + ATP = L-phenylalanyl-tRNA(Phe) + AMP + diphosphate + H(+)
- PheT, Phenylalanyl-tRNA synthetase beta subunit (COG0072; EC 6.1.1.20): MWL89_RS12625 (WP_244386414.1, 831 aa)
  tRNA(Phe) + L-phenylalanine + ATP = L-phenylalanyl-tRNA(Phe) + AMP + diphosphate + H(+)
- ProS, Prolyl-tRNA synthetase (COG0442; EC 6.1.1.15): MWL89_RS04265 (WP_279611957.1, 583 aa)
  tRNA(Pro) + L-proline + ATP = L-prolyl-tRNA(Pro) + AMP + diphosphate
- SerS, Seryl-tRNA synthetase (COG0172; EC 6.1.1.11): MWL89_RS02330 (WP_244411605.1, 426 aa)
  (1) tRNA(Ser) + L-serine + ATP = L-seryl-tRNA(Ser) + AMP + diphosphate + H(+). (2) tRNA(Sec) + L-serine + ATP = L-seryl-tRNA(Sec) + AMP + diphosphate + H(+)
- TrpS, Tryptophanyl-tRNA synthetase (COG0180; EC 6.1.1.2): MWL89_RS07395 (WP_244412476.1, 348 aa)
  tRNA(Trp) + L-tryptophan + ATP = L-tryptophyl-tRNA(Trp) + AMP + diphosphate + H(+)
- TyrS, Tyrosyl-tRNA synthetase (COG0162; EC 6.1.1.1): MWL89_RS12420 (WP_102379667.1, 405 aa)
  tRNA(Tyr) + L-tyrosine + ATP = L-tyrosyl-tRNA(Tyr) + AMP + diphosphate + H(+)
- ThrS, Threonyl-tRNA synthetase (COG0441; EC 6.1.1.3): MWL89_RS09405 (WP_244385836.1, 637 aa)
  tRNA(Thr) + L-threonine + ATP = L-threonyl-tRNA(Thr) + AMP + diphosphate + H(+)
- ValS, Valyl-tRNA synthetase (COG0525; EC 6.1.1.9): MWL89_RS09415 (WP_244385837.1, 894 aa)
  tRNA(Val) + L-valine + ATP = L-valyl-tRNA(Val) + AMP + diphosphate
Not found in this genome: AsnS (COG0017), GRS1 (COG0423), LysS (COG1384), SepRS (COG2024)
